Organism: Arcanobacterium haemolyticum DSM 20595. Proteins placed by automatic annotation (unreviewed entries).

Sub-pathway: (S)-malate from fumarate
Step 1 of 1: fumarate hydratase (EC 4.2.1.2). Genes: fumC (Arch_1319, D7BK42)
  (S)-malate = fumarate + H2O [RHEA:12460]

Sub-pathway: isocitrate from oxaloacetate
Step 1 of 2: citrate synthase (unknown stereospecificity) (EC 2.3.3.16); citrate (Si)-synthase (EC 2.3.3.1). Genes: Arch_1433 (D7BKF5)
  oxaloacetate + acetyl-CoA + H2O = citrate + CoA + H(+) [RHEA:16845]
Step 2 of 2: aconitate hydratase (EC 4.2.1.3). Genes: Arch_0796 (D7BNM4)
  citrate = D-threo-isocitrate [RHEA:10336]

Sub-pathway: succinyl-CoA from 2-oxoglutarate (dehydrogenase route)
Step 1 of 1: dihydrolipoyllysine-residue succinyltransferase (EC 2.3.1.61); oxoglutarate dehydrogenase (succinyl-transferring) (EC 1.2.4.2). Genes: Arch_0346 (D7BMF2)
  N(6)-[(R)-dihydrolipoyl]-L-lysyl-[protein] + succinyl-CoA = N(6)-[(R)-S(8)-succinyldihydrolipoyl]-L-lysyl-[protein] + CoA [RHEA:15213]
  N(6)-[(R)-lipoyl]-L-lysyl-[protein] + 2-oxoglutarate + H(+) = N(6)-[(R)-S(8)-succinyldihydrolipoyl]-L-lysyl-[protein] + CO2 [RHEA:12188]

Sub-pathway: succinate from succinyl-CoA (ligase route)
Step 1 of 1: succinate--CoA ligase (ADP-forming) (EC 6.2.1.5); succinate--CoA ligase (GDP-forming) (EC 6.2.1.4). Genes: sucD (Arch_1295, D7BK20), sucC (Arch_1296, D7BK21)
  succinate + ATP + CoA = succinyl-CoA + ADP + phosphate [RHEA:17661]
  GTP + succinate + CoA = succinyl-CoA + GDP + phosphate [RHEA:22120]

Pathway: tricarboxylic acid cycle (carbohydrate metabolism) in Arcanobacterium haemolyticum DSM 20595.
